One subsystem of EMBL GEMs Bacillus fastidiosus NBRC 101226, a genome-scale metabolic model of Bacillus fastidiosus NBRC 101226: 96 reactions and 102 genes.
The model file names no subsystems; reactions are grouped by the subsystem or pathway that their identifiers have in BiGG, VMH, KEGG or MetaCyc, so a group may be only a fragment of its pathway.

reaction | equation | compartment | EC | gene rule | PMID
Acyl-carrier protein synthase | Apoprotein + Coenzyme A => Acyl carrier protein + H+ + Adenosine 3',5'-bisphosphate | cytosol | 2.7.8.7 | acpS | -
4-amino-4-deoxychorismate synthase | Chorismate + L-Glutamine => 4-amino-4-deoxychorismate + L-Glutamate | cytosol | 2.6.1.85 | pabB and pabA | -
4-aminobenzoate synthase | 4-amino-4-deoxychorismate => 4-Aminobenzoate + H+ + Pyruvate | cytosol | 4.1.3.38 | pabC or mltG | -
1-deoxy-D-xylulose 5-phosphate synthase | Glyceraldehyde 3-phosphate + H+ + Pyruvate => CO2 + 1-deoxy-D-xylulose 5-phosphate | cytosol | 2.2.1.7 | dxs | -
1-deoxy-D-xylulose reductoisomerase | 1-deoxy-D-xylulose 5-phosphate + H+ + Nicotinamide adenine dinucleotide phosphate - reduced => 2-C-methyl-D-erythritol 4-phosphate + Nicotinamide adenine dinucleotide phosphate | cytosol | 1.1.1.267 | dxr | -
2-C-methyl-D-erythritol 4-phosphate cytidylyltransferase | 2-C-methyl-D-erythritol 4-phosphate + CTP + H+ => 4-(cytidine 5'-diphospho)-2-C-methyl-D-erythritol + Diphosphate | cytosol | 2.7.7.60 | ispD | -
4-(cytidine 5'-diphospho)-2-C-methyl-D-erythritol kinase | 4-(cytidine 5'-diphospho)-2-C-methyl-D-erythritol + ATP => 2-phospho-4-(cytidine 5'-diphospho)-2-C-methyl-D-erythritol + ADP + H+ | cytosol | 2.7.1.148 | ispE | -
2-C-methyl-D-erythritol 2,4-cyclodiphosphate synthase | 2-phospho-4-(cytidine 5'-diphospho)-2-C-methyl-D-erythritol => 2-C-methyl-D-erythritol 2,4-cyclodiphosphate + CMP | cytosol | 4.6.1.12 | ispF | -
2C-methyl-D-erythritol 2,4 cyclodiphosphate dehydratase | 2-C-methyl-D-erythritol 2,4-cyclodiphosphate + Nicotinamide adenine dinucleotide - reduced => 1-hydroxy-2-methyl-2-(E)-butenyl 4-diphosphate + H2O + Nicotinamide adenine dinucleotide | cytosol | - | WP_066225176.1 | -
1-hydroxy-2-methyl-2-(E)-butenyl 4-diphosphate reductase (dmpp) | H+ + 1-hydroxy-2-methyl-2-(E)-butenyl 4-diphosphate + Nicotinamide adenine dinucleotide - reduced => Dimethylallyl diphosphate + H2O + Nicotinamide adenine dinucleotide | cytosol | 1.17.1.2 | BFA01S_RS02025 or rpsA | -
Dimethylallyltranstransferase | Dimethylallyl diphosphate + Isopentenyl diphosphate => Geranyl diphosphate + Diphosphate | cytosol | 2.5.1.1 | BFA01S_RS14980 or BFA01S_RS18155 | -
Geranyltranstransferase | Geranyl diphosphate + Isopentenyl diphosphate => Farnesyl diphosphate + Diphosphate | cytosol | 2.5.1.10 | BFA01S_RS14980 or BFA01S_RS18155 or BFA01S_RS19800 | -
Octaprenyl pyrophosphate synthase | Farnesyl diphosphate + 5 Isopentenyl diphosphate => All-trans-Octaprenyl diphosphate + 5 Diphosphate | cytosol | 2.5.1.90 | - | -
1,4-dihydroxy-2-naphthoate octaprenyltransferase | 1,4-Dihydroxy-2-naphthoate + All-trans-Octaprenyl diphosphate => 2-Demethylmenaquinone 8 + CO2 + H+ + Diphosphate | cytosol | - | - | -
S-adenosylmethione:2-demethylmenaquinone methyltransferase | 2-Demethylmenaquinone 8 + S-Adenosyl-L-methionine => S-Adenosyl-L-homocysteine + H+ + Menaquinone 8 | cytosol | - | BFA01S_RS01155 | -
Isopentenyl-diphosphate D-isomerase | Isopentenyl diphosphate <=> Dimethylallyl diphosphate | cytosol | 5.3.3.2 | fni | -
1-hydroxy-2-methyl-2-(E)-butenyl 4-diphosphate reductase (ipdp) | H+ + 1-hydroxy-2-methyl-2-(E)-butenyl 4-diphosphate + Nicotinamide adenine dinucleotide - reduced => H2O + Isopentenyl diphosphate + Nicotinamide adenine dinucleotide | cytosol | 1.17.1.2 | BFA01S_RS02025 or rpsA | -
Thiazole phosphate synthesis | ATP + L-Cysteine + 1-deoxy-D-xylulose 5-phosphate + L-Tyrosine => 4-Methyl-5-(2-phosphoethyl)-thiazole + L-Alanine + AMP + CO2 + H+ + H2O + Diphosphate + 4-Hydroxy-benzyl alcohol | cytosol | - | BFA01S_RS18330 or (BFA01S_RS11820 and thiI) | -
Thiamine-phosphate diphosphorylase | 2-Methyl-4-amino-5-hydroxymethylpyrimidine diphosphate + 4-Methyl-5-(2-phosphoethyl)-thiazole + H+ => Diphosphate + Thiamin monophosphate | cytosol | 2.5.1.3 | WP_066231029.1 or tenI | -
Thiamine-phosphate kinase | ATP + Thiamin monophosphate => ADP + Thiamine diphosphate | cytosol | 2.7.4.16 | thiL | -
Dihydrofolate synthase | ATP + Dihydropteroate + L-Glutamate => ADP + 7,8-Dihydrofolate + H+ + Phosphate | cytosol | 6.3.2.17 | BFA01S_RS14820 | -
Dihydrofolate reductase | 7,8-Dihydrofolate + H+ + Nicotinamide adenine dinucleotide phosphate - reduced <=> Nicotinamide adenine dinucleotide phosphate + 5,6,7,8-Tetrahydrofolate | cytosol | 1.5.1.3 | BFA01S_RS17725 | -
Glutamyl-tRNA synthetase | ATP + L-Glutamate + TRNA (Glu) => AMP + L-Glutamyl-tRNA(Glu) + Diphosphate | cytosol | 6.1.1.24 | gltX | -
Glutamyl-tRNA reductase | L-Glutamyl-tRNA(Glu) + H+ + Nicotinamide adenine dinucleotide phosphate - reduced => L-Glutamate 1-semialdehyde + Nicotinamide adenine dinucleotide phosphate + TRNA (Glu) | cytosol | 1.2.1.70 | hemA | -
Glutamate-1-semialdehyde aminotransferase | L-Glutamate 1-semialdehyde <=> 5-Amino-4-oxopentanoate | cytosol | 5.4.3.8 | hemL or BFA01S_RS09650 | -
Porphobilinogen synthase | 2 5-Amino-4-oxopentanoate => H+ + 2 H2O + Porphobilinogen | cytosol | 4.2.1.24 | hemB | -
Hydroxymethylbilane synthase | H2O + 4 Porphobilinogen => Hydroxymethylbilane + 4 Ammonium | cytosol | 4.3.1.8 | hemC | -
Uroporphyrinogen-III synthase | Hydroxymethylbilane => H2O + Uroporphyrinogen III | cytosol | 4.2.1.75 | BFA01S_RS04850 or cobA | -
Uroporphyrinogen decarboxylase (uroporphyrinogen III) | 4 H+ + Uroporphyrinogen III => 4 CO2 + Coproporphyrinogen III | cytosol | 4.1.1.37 | hemE | -
Coproporphyrinogen oxidase (O2 required) | Coproporphyrinogen III + 2 H+ + O2 => 2 CO2 + 2 H2O + Protoporphyrinogen IX | cytosol | 1.3.3.3 | hemW or BFA01S_RS20290 | -
Protoporphyrinogen oxidase (aerobic) | 1.5 O2 + Protoporphyrinogen IX => 3 H2O + Protoporphyrin | cytosol | 1.3.3.4 | hemY or prmC | -
Ferrochelatase | Fe2+ + Protoporphyrin => 2 H+ + Protoheme | cytosol | 4.99.1.1 | hemH | -
S-adenosylmethione:2-demthylmenaquinole methyltransferase (menaquinone 8) | 2-Demethylmenaquinol 8 + S-Adenosyl-L-methionine => S-Adenosyl-L-homocysteine + H+ + Menaquinol 8 | cytosol | 2.1.1.163 | BFA01S_RS17415 | -
5-amino-6-(5-phosphoribosylamino)uracil reductase | 5-Amino-6-(5'-phosphoribosylamino)uracil + H+ + Nicotinamide adenine dinucleotide phosphate - reduced => 5-Amino-6-(5'-phosphoribitylamino)uracil + Nicotinamide adenine dinucleotide phosphate | cytosol | 1.1.1.193 | ribD | -
Pyrimidine phosphatase | 5-Amino-6-(5'-phosphoribitylamino)uracil + H2O => 4-(1-D-Ribitylamino)-5-aminouracil + Phosphate | cytosol | 3.1.3.- | - | -
Riboflavin synthase | 4-(1-D-Ribitylamino)-5-aminouracil + 3,4-dihydroxy-2-butanone 4-phosphate => 6,7-Dimethyl-8-(1-D-ribityl)lumazine + 2 H2O + Phosphate | cytosol | 2.5.1.78 | ribE and ribH | -
Riboflavin synthase | 2 6,7-Dimethyl-8-(1-D-ribityl)lumazine => 4-(1-D-Ribitylamino)-5-aminouracil + Riboflavin | cytosol | 2.5.1.9 | ribH or (ribE and ribH) | -
Riboflavin kinase | ATP + Riboflavin => ADP + FMN + H+ | cytosol | 2.7.1.26 | ribF or BFA01S_RS05790 | -
FMN adenylyltransferase | ATP + FMN + H+ => Flavin adenine dinucleotide oxidized + Diphosphate | cytosol | 2.7.7.2 | ribF | -
FMN reductase | FMN + H+ + Nicotinamide adenine dinucleotide - reduced => Reduced FMN + Nicotinamide adenine dinucleotide | cytosol | 1.5.1.42 | ssuE or BFA01S_RS11575 | -
FMN reductase | FMN + H+ + Nicotinamide adenine dinucleotide phosphate - reduced => Reduced FMN + Nicotinamide adenine dinucleotide phosphate | cytosol | 1.5.1.39 | ssuE | -
Aspartate 1-decarboxylase | L-Aspartate + H+ => Beta-Alanine + CO2 | cytosol | 4.1.1.15 | panD | -
Pantothenate synthase | Beta-Alanine + ATP + (R)-Pantoate => AMP + H+ + (R)-Pantothenate + Diphosphate | cytosol | 6.3.2.1 | panC | -
Pantothenate kinase | ATP + (R)-Pantothenate => D-4'-Phosphopantothenate + ADP + H+ | cytosol | 2.7.1.33 | BFA01S_RS07240 | -
L-aspartate oxidase | L-Aspartate + O2 => H+ + Hydrogen peroxide + Iminoaspartate | cytosol | 1.4.3.16 | nadB | -
Quinolinate synthase | Dihydroxyacetone phosphate + Iminoaspartate => 2 H2O + Phosphate + Quinolinate | cytosol | 2.5.1.72 | nadA | -
Nicotinate-nucleotide diphosphorylase (carboxylating) | 2 H+ + 5-Phospho-alpha-D-ribose 1-diphosphate + Quinolinate => CO2 + Nicotinate D-ribonucleotide + Diphosphate | cytosol | 2.4.2.19 | nadC | -
Biotin synthase | Dethiobiotin + 2 Sulfur <=> Biotin + Hydrogen sulfide | cytosol | 2.8.1.6 | mtaB | -
Cobinamide adenyltransferase | ATP + Cobinamide + H+ <=> Adenosyl cobinamide + Inorganic triphosphate | cytosol | 2.5.1.17 | cobO | -
Cob(I)alamin adenosyltransferase | ATP + Cob(I)alamin + H+ <=> Adenosylcobalamin + Inorganic triphosphate | cytosol | 2.5.1.17 | cobO | -
Cobinamide adenyltransferase | ATP + Cobinamide + H2O => Adenosyl cobinamide + Phosphate + Diphosphate | cytosol | - | cobO | -
Cob(I)alamin adenosyltransferase | ATP + Cob(I)alamin + H2O => Adenosylcobalamin + Phosphate + Diphosphate | cytosol | 2.5.1.17 | cobO | -
3,4-Dihydroxy-2-butanone-4-phosphate synthase | D-Ribulose 5-phosphate => 3,4-dihydroxy-2-butanone 4-phosphate + Formate + H+ | cytosol | 4.1.99.12 | BFA01S_RS04290 | -
Glutathione oxidoreductase | Oxidized glutathione + H+ + Nicotinamide adenine dinucleotide phosphate - reduced <=> 2 Reduced glutathione + Nicotinamide adenine dinucleotide phosphate | cytosol | 1.8.1.7 | - | -
GTP cyclohydrolase I | GTP + H2O => 2-Amino-4-hydroxy-6-(erythro-1,2,3-trihydroxypropyl)dihydropteridine triphosphate + Formate + H+ | cytosol | 3.5.4.16 | queF or folE2 or folE | -
Dihydroneopterin triphosphate pyrophosphatase | 2-Amino-4-hydroxy-6-(erythro-1,2,3-trihydroxypropyl)dihydropteridine triphosphate + H2O => Dihydroneopterin monophosphate + H+ + Diphosphate | cytosol | 3.6.1.67 | BFA01S_RS04450 or BFA01S_RS06845 or BFA01S_RS13290 or BFA01S_RS19000 or BFA01S_RS19220 | -
Dihydroneopterin monophosphate dephosphorylase | Dihydroneopterin monophosphate + H2O => Dihydroneopterin + Phosphate | cytosol | 3.6.1.- | BFA01S_RS04450 or BFA01S_RS06845 or BFA01S_RS19000 | -
GTP diphosphokinase | ATP + GTP => AMP + Guanosine 3'-diphosphate 5'-triphosphate + H+ | cytosol | 2.7.6.5 | BFA01S_RS11865 or yjbM | -
Guanosine 3'-diphosphate 5'-triphosphate 3'-diphosphatase | Guanosine 3'-diphosphate 5'-triphosphate + H2O => GTP + Diphosphate | cytosol | 3.1.7.2 | - | -
Hydroxymethylpyrimidine kinase (ATP) | 4-Amino-5-hydroxymethyl-2-methylpyrimidine + ATP => 4-Amino-2-methyl-5-phosphomethylpyrimidine + ADP + H+ | cytosol | 2.7.1.49 | BFA01S_RS12540 or thiD | -
Phosphomethylpyrimidine kinase | 4-Amino-2-methyl-5-phosphomethylpyrimidine + ATP => 2-Methyl-4-amino-5-hydroxymethylpyrimidine diphosphate + ADP | cytosol | 2.7.4.7 | BFA01S_RS12540 or thiD | -
2-Methyl-4-amino-5-hydroxymethylpyrimidine diphosphatase | 2-Methyl-4-amino-5-hydroxymethylpyrimidine diphosphate + H2O => 4-Amino-2-methyl-5-phosphomethylpyrimidine + H+ + Phosphate | cytosol | - | BFA01S_RS13625 | -
Isochorismate synthase | Chorismate <=> Isochorismate | cytosol | 5.4.4.2 | BFA01S_RS08815 | -
Isochorismatase | H2O + Isochorismate => 2,3-Dihydro-2,3-dihydroxybenzoate + Pyruvate | cytosol | 3.3.2.1 | - | -
2,3-dihydro-2,3-dihydroxybenzoate dehydrogenase | 2,3-Dihydro-2,3-dihydroxybenzoate + Nicotinamide adenine dinucleotide <=> 2,3-Dihydroxybenzoate + H+ + Nicotinamide adenine dinucleotide - reduced | cytosol | 1.3.1.28 | BFA01S_RS10605 | -
2,3-dihydroxybenzoate adenylate synthase | 2,3-Dihydroxybenzoate + ATP => (2,3-Dihydroxybenzoyl)adenylate + Diphosphate | cytosol | 2.7.7.58 | - | -
Enterochelin synthase | 3 (2,3-Dihydroxybenzoyl)adenylate + 3 L-seryl-AMP => 6 AMP + Enterochelin + 6 H+ | cytosol | - | - | -
3-methyl-2-oxobutanoate hydroxymethyltransferase | 3-Methyl-2-oxobutanoate + H2O + 5,10-Methylenetetrahydrofolate => 2-Dehydropantoate + 5,6,7,8-Tetrahydrofolate | cytosol | 2.1.2.11 | panB | -
2-dehydropantoate 2-reductase | 2-Dehydropantoate + H+ + Nicotinamide adenine dinucleotide phosphate - reduced => Nicotinamide adenine dinucleotide phosphate + (R)-Pantoate | cytosol | 1.1.1.169 | BFA01S_RS13570 or BFA01S_RS15335 | -
NAD diphosphatase | H2O + Nicotinamide adenine dinucleotide => AMP + 2 H+ + NMN | cytosol | 3.6.1.9 | ligA | -
Nicotinamide-nucleotide adenylyltransferase | ATP + H+ + NMN => Nicotinamide adenine dinucleotide + Diphosphate | cytosol | 2.7.7.18 | BFA01S_RS02270 | -
NAD kinase | ATP + Nicotinamide adenine dinucleotide => ADP + H+ + Nicotinamide adenine dinucleotide phosphate | cytosol | 2.7.1.23 | BFA01S_RS17070 or BFA01S_RS18295 | -
NAD synthase (nh3) | ATP + Deamino-NAD+ + Ammonium => AMP + H+ + Nicotinamide adenine dinucleotide + Diphosphate | cytosol | 6.3.1.5 | nadE | -
Nicotinamidase | H2O + Nicotinamide => Nicotinate + Ammonium | cytosol | 3.5.1.19 | BFA01S_RS13015 or BFA01S_RS20240 | -
Octanoate non-lipoylated apo domain ligase | ATP + H+ + Octanoate (n-C8:0) => AMP + Octanoate (protein bound) + Diphosphate | cytosol | - | lplA | -
Lipoate synthase | [4Fe-4S] iron-sulfur cluster + 2 S-Adenosyl-L-methionine + H+ + Nicotinamide adenine dinucleotide + Octanoate (protein bound) => [2Fe-2S] iron-sulfur cluster + 2 5'-Deoxyadenosine + 2 Fe2+ + Lipoate (protein bound) + 2 L-Methionine + Nicotinamide adenine dinucleotide - reduced | cytosol | - | lipA | -
Biotin synthase | [2Fe-2S] iron-sulfur cluster + S-Adenosyl-L-methionine + Dethiobiotin => [2Fe-1S] desulfurated iron-sulfur cluster + Biotin + 5'-Deoxyadenosine + H+ + L-Methionine | cytosol | - | - | -
ISC [2Fe-2S] regeneration | [2Fe-1S] desulfurated iron-sulfur cluster + IscS with bound sulfur + IscU scaffold protein => 4 H+ + IscS sulfur acceptor protein + IscU with bound [2Fe-2S] cluster | cytosol | - | (dndA and sufU) or (BFA01S_RS14755 and BFA01S_RS19865) | -
ISC Cysteine desulfuration | L-Cysteine + IscS sulfur acceptor protein => L-Alanine + IscS with bound sulfur | cytosol | - | dndA or BFA01S_RS19865 | -
ISC [2Fe-2S] Synthesis II | Flavin adenine dinucleotide reduced + 2 Fe2+ + 2 IscS with bound sulfur + IscU with bound [2Fe-2S] cluster => Flavin adenine dinucleotide oxidized + 6 H+ + 2 IscS sulfur acceptor protein + IscU with two bound [2Fe-2S] clusters | cytosol | - | BFA01S_RS14755 and BFA01S_RS19865 | -
ISC [4Fe-4S] Reduction | Flavin adenine dinucleotide reduced + 2 H+ + IscU with two bound [2Fe-2S] clusters => Flavin adenine dinucleotide oxidized + IscU with bound [4Fe-4S] cluster | cytosol | - | sufU or (BFA01S_RS14755 and BFA01S_RS19865) | -
ISC [4Fe-4S] Transfer | 4 H+ + IscU with bound [4Fe-4S] cluster => [4Fe-4S] iron-sulfur cluster + IscU scaffold protein | cytosol | - | (BFA01S_RS14755 and BFA01S_RS19865) or (BFA01S_RS14770 and sufU) | -
5'-deoxyadenosine nuclosidase | 5'-Deoxyadenosine + H2O => 5'-deoxyribose + Adenine | cytosol | - | - | -
Phosphopantothenoylcysteine decarboxylase | N-((R)-4-Phosphopantothenoyl)-L-cysteine + H+ => CO2 + Pantetheine 4'-phosphate | cytosol | 4.1.1.36 | coaBC | -
Pantetheine-phosphate adenylyltransferase | ATP + H+ + Pantetheine 4'-phosphate => Dephospho-CoA + Diphosphate | cytosol | 2.7.7.3 | coaD | -
Dephospho-CoA kinase | ATP + Dephospho-CoA => ADP + Coenzyme A + H+ | cytosol | 2.7.1.24 | coaE or BFA01S_RS19215 | -
(L-seryl)adenylate synthase | ATP + H+ + L-Serine <=> Diphosphate + L-seryl-AMP | cytosol | - | BFA01S_RS12415 or WP_082799931.1 | -
O-succinylbenzoate-CoA synthase | 2-Succinyl-6-hydroxy-2,4-cyclohexadiene-1-carboxylate => H2O + O-Succinylbenzoate | cytosol | 4.2.1.113 | menC | -
O-succinylbenzoate-CoA ligase | ATP + Coenzyme A + O-Succinylbenzoate => AMP + Diphosphate + O-Succinylbenzoyl-CoA | cytosol | 6.2.1.26 | BFA01S_RS08795 | -
Naphthoate synthase | O-Succinylbenzoyl-CoA => Coenzyme A + 1,4-Dihydroxy-2-naphthoate | cytosol | 4.1.3.36 | menB | -
Hypothetical enyme | H2O + Pyridoxamine 5'-phosphate => Phosphate + Pyridoxamine | cytosol | 3.1.3.74 | BFA01S_RS14725 | -
Pyridoxamine kinase | ATP + Pyridoxamine => ADP + H+ + Pyridoxamine 5'-phosphate | cytosol | 2.7.1.35 | - | -
Pyridoxine 5-phosphate phosphatase | H2O + Pyridoxine 5'-phosphate => Phosphate + Pyridoxine | cytosol | 3.1.3.74 | BFA01S_RS00695 or BFA01S_RS14725 | -
Pyridoxine kinase | ATP + Pyridoxine => ADP + H+ + Pyridoxine 5'-phosphate | cytosol | 2.7.1.35 | - | -
Pyridoxal kinase | ATP + Pyridoxal => ADP + H+ + Pyridoxal 5'-phosphate | cytosol | 2.7.1.35 | - | -
Pyridoxal 5-phosphate phosphatase | H2O + Pyridoxal 5'-phosphate => Phosphate + Pyridoxal | cytosol | 3.1.3.74 | BFA01S_RS00695 or BFA01S_RS13625 or BFA01S_RS14725 or BFA01S_RS17210 or WP_082800104.1 | -

Genes: BFA01S_RS13625, acpS, pabC, mltG, pabB, pabA, BFA01S_RS17415, BFA01S_RS01155, ribD, panD, nadB, mtaB, cobO, ispE, hemW, BFA01S_RS20290, BFA01S_RS04290, BFA01S_RS10605, BFA01S_RS17725, BFA01S_RS14820, BFA01S_RS14980, BFA01S_RS18155, BFA01S_RS02025, rpsA, BFA01S_RS04450, BFA01S_RS06845, BFA01S_RS19000, BFA01S_RS13290, BFA01S_RS19220, coaE, BFA01S_RS19215, BFA01S_RS13570, BFA01S_RS15335, dxr, dxs, hemH, ribF, ssuE, BFA01S_RS11575, hemL, BFA01S_RS09650, hemA, gltX, BFA01S_RS19800, queF, folE2, folE, BFA01S_RS11865, yjbM, hemC, BFA01S_RS12540, thiD, BFA01S_RS14725, dndA, sufU, BFA01S_RS14755, BFA01S_RS19865, BFA01S_RS14770, BFA01S_RS08815, fni, lipA, WP_066225176.1, ispF, ispD, panB, ligA, BFA01S_RS17070, BFA01S_RS18295, nadE, BFA01S_RS02270, BFA01S_RS13015, BFA01S_RS20240, nadC, menB, lplA, panC, BFA01S_RS00695, BFA01S_RS07240, hemB, coaBC, hemY, prmC, coaD, BFA01S_RS17210, WP_082800104.1, nadA, BFA01S_RS05790, ribE, ribH, BFA01S_RS12415, WP_082799931.1, BFA01S_RS08795, menC, BFA01S_RS18330, BFA01S_RS11820, thiI, thiL, WP_066231029.1, tenI, BFA01S_RS04850, cobA, hemE

Subsystem: Cofactor and Prosthetic Group Biosynthesis